Organism: Phytophthora kernoviae. Proteins placed by automatic annotation (unreviewed entries).

Sub-pathway: 2-hydroxy-3-oxobutyl phosphate from D-ribulose 5-phosphate
Step 1 of 1: 3,4-dihydroxy-2-butanone-4-phosphate synthase (EC 4.1.99.12). Genes: BBO99_00004932 (A0A3R7JU36)
  D-ribulose 5-phosphate = (2S)-2-hydroxy-3-oxobutyl phosphate + formate + H(+) [RHEA:18457]

Sub-pathway: riboflavin from 2-hydroxy-3-oxobutyl phosphate and 5-amino-6-(D-ribitylamino)uracil
Step 1 of 2: 6,7-dimethyl-8-ribityllumazine synthase (EC 2.5.1.78). Genes: BBO99_00006206 (A0A3R7J5Z9)
  (2S)-2-hydroxy-3-oxobutyl phosphate + 5-amino-6-(D-ribitylamino)uracil = 6,7-dimethyl-8-(1-D-ribityl)lumazine + phosphate + 2 H2O + H(+) [RHEA:26152]

Not placed at a step:
Other members. Genes: BBO99_00009078 (A0A3R7GR82)

Pathway: riboflavin biosynthesis (cofactor biosynthesis) in Phytophthora kernoviae.
